Reactions without an EC number in the metabolic network rhea_LACLA of Lactococcus lactis subsp. lactis (strain IL1403) (Streptococcus lactis)

- H(+) (translocated) <=> H(+) [generic compartment 1]
- S-sulfanyl-L-cysteinyl-[cysteine desulfurase] + [ThiS sulfur-carrier protein]-C-terminal Gly-Gly-AMP + AH2 <=> L-cysteinyl-[cysteine desulfurase] + AMP + [ThiS sulfur-carrier protein]-C-terminal-Gly-aminoethanethioate + A [generic compartment 1]. Genes: L183112
- [HPr protein]-L-serine + ATP <=> [HPr protein]-O-phospho-L-serine + ADP [generic compartment 1]. Genes: L4822
- [HPr protein]-L-serine + diphosphate <=> [HPr protein]-O-phospho-L-serine + phosphate [generic compartment 1]. Genes: L4822
- N(6),N(6),N(6)-trimethyl-L-lysyl-[protein] + 3 S-adenosyl-L-homocysteine <=> L-lysyl-[protein] + 3 S-adenosyl-L-methionine [generic compartment 1]. Genes: L104221
- NADH + 2 a quinone <=> NAD(+) + 2 a 1,4-benzosemiquinone [generic compartment 1]. Genes: L115551 or L186107
- a tRNA with a 3' CCA end + 2 CTP + ATP <=> 3 diphosphate + a tRNA with a 3' CCACCA end [generic compartment 1]. Genes: L0324
- [protein]-peptidylproline (omega=0) <=> [protein]-peptidylproline (omega=180) [generic compartment 1]. Genes: L164604 or L0336
